Gluconeogenesis in Candidatus Phytoplasma ziziphi

Class: Carbohydrate biosynthesis. Proteins placed by automatic annotation (unreviewed entries).

Member: glucose-6-phosphate isomerase (EC 5.3.1.9). Genes: pgi (CWO85_01610, A0A660HMW7)
  alpha-D-glucose 6-phosphate = beta-D-fructose 6-phosphate [RHEA:11816]
Member: triose-phosphate isomerase (EC 5.3.1.1). Genes: tpiA (CWO85_02750, A0A660HMY8)
  D-glyceraldehyde 3-phosphate = dihydroxyacetone phosphate [RHEA:18585]
